1,4-dihydroxy-2-naphthoate biosynthesis in Roseimicrobium gellanilyticum

Class: Quinol/quinone metabolism. Proteins placed by automatic annotation (unreviewed entries).

Sub-pathway: 1,4-dihydroxy-2-naphthoate from chorismate
Step 6 of 7: 1,4-dihydroxy-2-naphthoyl-CoA synthase (EC 4.1.3.36). Genes: menB (DES53_11652, A0A366H5W9)
  2-succinylbenzoyl-CoA + H(+) = 1,4-dihydroxy-2-naphthoyl-CoA + H2O [RHEA:26562]
